Organism: Brassica rapa
Source: PlantRegMap

Genes with the motif in their promoter (741):
LOC103827509, LOC103827552, LOC103827591, LOC103827596, LOC103827608, LOC103827660, LOC103827715, LOC103827811, LOC103827847, LOC103828027, LOC103828040, LOC103828066, LOC103828152, LOC103828181, LOC103828273, LOC103828317, LOC103828356, LOC103828373, LOC103828415, LOC103828416, LOC103828499, LOC103828518, LOC103828547, LOC103828558, LOC103828577,
LOC103828578, LOC103828745, LOC103828753, LOC103828817, LOC103828871, LOC103828949, LOC103829033, LOC103829244, LOC103829262, LOC103829439, LOC103829505, LOC103829700, LOC103829809, LOC103829938, LOC103829959, LOC103829970, LOC103830024, LOC103830034, LOC103830101, LOC103830217, LOC103830245, LOC103830274, LOC103830275, LOC103830600, LOC103830601,
LOC103830650, LOC103830662, LOC103830683, LOC103830807, LOC103830813, LOC103830921, LOC103831022, LOC103831034, LOC103831075, LOC103831192, LOC103831285, LOC103831373, LOC103831498, LOC103831561, LOC103831977, LOC103832057, LOC103832084, LOC103832169, LOC103832354, LOC103832358, LOC103832408, LOC103832445, LOC103832651, LOC103832712, LOC103832724,
LOC103832851, LOC103832854, LOC103832947, LOC103832989, LOC103833307, LOC103833583, LOC103833638, LOC103833653, LOC103833693, LOC103833701, LOC103833703, LOC103833747, LOC103833813, LOC103833922, LOC103833968, LOC103834059, LOC103834065, LOC103834070, LOC103834098, LOC103834099, LOC103834186, LOC103834188, LOC103834201, LOC103834399, LOC103834401,
LOC103834430, LOC103834501, LOC103834560, LOC103834573, LOC103834597, LOC103834606, LOC103834734, LOC103834775, LOC103834776, LOC103834881, LOC103834923, LOC103834924, LOC103834938, LOC103834982, LOC103834999, LOC103835176, LOC103835213, LOC103835217, LOC103835284, LOC103835316, LOC103835498, LOC103835599, LOC103835829, LOC103835837, LOC103835877,
LOC103835991, LOC103836003, LOC103836036, LOC103836037, LOC103836157, LOC103836181, LOC103836187, LOC103836231, LOC103836289, LOC103836290, LOC103836336, LOC103836470, LOC103836471, LOC103836503, LOC103836667, LOC103836687, LOC103836715, LOC103836849, LOC103836868, LOC103836959, LOC103837063, LOC103837072, LOC103837190, LOC103837212, LOC103837285,
LOC103837351, LOC103837386, LOC103837399, LOC103837409, LOC103837499, LOC103837509, LOC103837511, LOC103837520, LOC103837567, LOC103837664, LOC103837763, LOC103837815, LOC103837903, LOC103838086, LOC103838095, LOC103838234, LOC103838345, LOC103838370, LOC103838378, LOC103838650, LOC103838658, LOC103838783, LOC103838824, LOC103838851, LOC103838926,
LOC103838942, LOC103839120, LOC103839206, LOC103839247, LOC103839291, LOC103839370, LOC103839466, LOC103839475, LOC103839491, LOC103839492, LOC103839583, LOC103839669, LOC103839677, LOC103839735, LOC103839751, LOC103839764, LOC103839810, LOC103839821, LOC103840041, LOC103840114, LOC103840120, LOC103840154, LOC103840167, LOC103840311, LOC103840431,
LOC103840529, LOC103840542, LOC103840706, LOC103840745, LOC103840758, LOC103840794, LOC103840795, LOC103840837, LOC103840846, LOC103840872, LOC103841080, LOC103841081, LOC103841087, LOC103841088, LOC103841090, LOC103841105, LOC103841118, LOC103841151, LOC103841153, LOC103841224, LOC103841271, LOC103841304, LOC103841396, LOC103841421, LOC103841499,
LOC103841510, LOC103841561, LOC103841577, LOC103841627, LOC103841630, LOC103841705, LOC103841716, LOC103841717, LOC103841792, LOC103841843, LOC103841869, LOC103841989, LOC103842027, LOC103842123, LOC103842134, LOC103842140, LOC103842186, LOC103842269, LOC103842308, LOC103842326, LOC103842420, LOC103842760, LOC103842984, LOC103843071, LOC103843072,
LOC103843118, LOC103843213, LOC103843258, LOC103843269, LOC103843345, LOC103843346, LOC103843391, LOC103843522, LOC103843595, LOC103843741, LOC103843763, LOC103843791, LOC103843852, LOC103843913, LOC103843914, LOC103843979, LOC103843981, LOC103844120, LOC103844180, LOC103844223, LOC103844306, LOC103844328, LOC103844356, LOC103844386, LOC103844501,
LOC103844516, LOC103844568, LOC103844628, LOC103844683, LOC103844798, LOC103844813, LOC103844898, LOC103844910, LOC103844915, LOC103844952, LOC103845227, LOC103845258, LOC103845260, LOC103845262, LOC103845289, LOC103845429, LOC103845537, LOC103845592, LOC103845618, LOC103845668, LOC103845729, LOC103845817, LOC103845818, LOC103846013, LOC103846146,
LOC103846197, LOC103846262, LOC103846328, LOC103846401, LOC103846441, LOC103846493, LOC103846520, LOC103846525, LOC103846584, LOC103846636, LOC103846701, LOC103846707, LOC103846844, LOC103846847, LOC103847163, LOC103847165, LOC103847175, LOC103847223, LOC103847299, LOC103847387, LOC103847460, LOC103847473, LOC103847652, LOC103847684, LOC103847726,
LOC103847727, LOC103847769, LOC103847776, LOC103847899, LOC103847911, LOC103847988, LOC103847998, LOC103848114, LOC103848360, LOC103848405, LOC103848593, LOC103848594, LOC103848825, LOC103849069, LOC103849214, LOC103849248, LOC103849304, LOC103849311, LOC103849457, LOC103849475, LOC103849524, LOC103849551, LOC103849623, LOC103849667, LOC103849673,
LOC103849861, LOC103850004, LOC103850020, LOC103850026, LOC103850111, LOC103850128, LOC103850165, LOC103850199, LOC103850284, LOC103850305, LOC103850381, LOC103850412, LOC103850658, LOC103850770, LOC103850780, LOC103850781, LOC103850805, LOC103850852, LOC103850995, LOC103851024, LOC103851031, LOC103851203, LOC103851214, LOC103851237, LOC103851248,
LOC103851294, LOC103851372, LOC103851409, LOC103851410, LOC103851438, LOC103851491, LOC103851510, LOC103851555, LOC103851849, LOC103851870, LOC103851876, LOC103851922, LOC103852004, LOC103852005, LOC103852050, LOC103852079, LOC103852124, LOC103852182, LOC103852196, LOC103852223, LOC103852225, LOC103852430, LOC103852432, LOC103852437, LOC103852482,
LOC103852569, LOC103852729, LOC103852750, LOC103852803, LOC103852844, LOC103852955, LOC103853023, LOC103853073, LOC103853123, LOC103853139, LOC103853207, LOC103853227, LOC103853392, LOC103853399, LOC103853423, LOC103853519, LOC103853555, LOC103853670, LOC103853794, LOC103853871, LOC103854074, LOC103854171, LOC103854187, LOC103854210, LOC103854282,
LOC103854302, LOC103854309, LOC103854326, LOC103854378, LOC103854408, LOC103854432, LOC103854451, LOC103854502, LOC103854751, LOC103854783, LOC103854971, LOC103855216, LOC103855224, LOC103855472, LOC103855556, LOC103855693, LOC103855926, LOC103855959, LOC103856037, LOC103856183, LOC103856185, LOC103856261, LOC103856552, LOC103856701, LOC103856768,
LOC103856955, LOC103856956, LOC103857013, LOC103857073, LOC103857398, LOC103857399, LOC103857572, LOC103857608, LOC103857672, LOC103857679, LOC103857703, LOC103857713, LOC103857820, LOC103857911, LOC103858023, LOC103858031, LOC103858161, LOC103858191, LOC103858282, LOC103858288, LOC103858303, LOC103858320, LOC103858325, LOC103858353, LOC103858371,
LOC103858384, LOC103858423, LOC103858452, LOC103858555, LOC103858578, LOC103858614, LOC103858669, LOC103858672, LOC103858686, LOC103858790, LOC103858803, LOC103858828, LOC103858845, LOC103858983, LOC103859075, LOC103859128, LOC103859142, LOC103859188, LOC103859254, LOC103859315, LOC103859321, LOC103859379, LOC103859384, LOC103859559, LOC103859575,
LOC103859629, LOC103859723, LOC103859733, LOC103859751, LOC103859779, LOC103859790, LOC103860206, LOC103860303, LOC103860349, LOC103860365, LOC103860414, LOC103860437, LOC103860609, LOC103860626, LOC103860683, LOC103860855, LOC103860994, LOC103860995, LOC103861000, LOC103861031, LOC103861094, LOC103861123, LOC103861358, LOC103861525, LOC103861575,
LOC103861730, LOC103861744, LOC103861799, LOC103861804, LOC103861816, LOC103861872, LOC103861874, LOC103861882, LOC103861932, LOC103861936, LOC103861937, LOC103862060, LOC103862065, LOC103862145, LOC103862248, LOC103862503, LOC103862666, LOC103862873, LOC103862877, LOC103862931, LOC103862932, LOC103862989, LOC103863079, LOC103863130, LOC103863208,
LOC103863300, LOC103863305, LOC103863313, LOC103863449, LOC103863493, LOC103863495, LOC103863666, LOC103863682, LOC103863820, LOC103863854, LOC103863873, LOC103863902, LOC103863920, LOC103863958, LOC103863978, LOC103864071, LOC103864118, LOC103864416, LOC103864493, LOC103864530, LOC103864560, LOC103864604, LOC103864646, LOC103864824, LOC103864887,
LOC103864898, LOC103864903, LOC103864945, LOC103865041, LOC103865068, LOC103865070, LOC103865117, LOC103865154, LOC103865246, LOC103865292, LOC103865299, LOC103865327, LOC103865428, LOC103865432, LOC103865583, LOC103865688, LOC103865716, LOC103865885, LOC103865928, LOC103866105, LOC103866106, LOC103866238, LOC103866240, LOC103866415, LOC103866430,
LOC103866457, LOC103866547, LOC103866701, LOC103866712, LOC103866786, LOC103866844, LOC103866928, LOC103866962, LOC103867033, LOC103867359, LOC103867465, LOC103867504, LOC103867599, LOC103867610, LOC103867612, LOC103867695, LOC103867697, LOC103867731, LOC103867764, LOC103867788, LOC103867881, LOC103867905, LOC103867918, LOC103867992, LOC103868044,
LOC103868076, LOC103868164, LOC103868168, LOC103868226, LOC103868245, LOC103868431, LOC103868435, LOC103868496, LOC103868562, LOC103868756, LOC103868833, LOC103868834, LOC103868908, LOC103868940, LOC103868954, LOC103869109, LOC103869202, LOC103869213, LOC103869231, LOC103869244, LOC103869287, LOC103869421, LOC103869512, LOC103869624, LOC103869626,
LOC103869653, LOC103869659, LOC103869727, LOC103869864, LOC103869868, LOC103869869, LOC103869966, LOC103869979, LOC103869985, LOC103870252, LOC103870256, LOC103870533, LOC103870535, LOC103870681, LOC103870737, LOC103870856, LOC103870857, LOC103870893, LOC103870894, LOC103871288, LOC103871420, LOC103871498, LOC103871564, LOC103871573, LOC103871601,
LOC103871678, LOC103871728, LOC103871831, LOC103871892, LOC103871895, LOC103871896, LOC103871972, LOC103871989, LOC103871992, LOC103872115, LOC103872119, LOC103872120, LOC103872121, LOC103872165, LOC103872220, LOC103872357, LOC103872580, LOC103872680, LOC103872767, LOC103872774, LOC103872906, LOC103872907, LOC103872940, LOC103873009, LOC103873128,
LOC103873141, LOC103873193, LOC103873223, LOC103873391, LOC103873667, LOC103873693, LOC103873701, LOC103873739, LOC103873759, LOC103873821, LOC103873946, LOC103873947, LOC103874006, LOC103874094, LOC103874147, LOC103874153, LOC103874200, LOC103874437, LOC103874573, LOC103874665, LOC103874673, LOC103874849, LOC103874856, LOC103874945, LOC103874969,
LOC103874970, LOC103875174, LOC103875202, LOC103875236, LOC103875291, LOC103875382, LOC103875413, MIR5713, MIR5720, MIR5725, TRNAF-GAA, TRNAH-GUG, TRNAK-UUU, TRNAL-UAA, TRNAN-GUU, TRNAR-ACG

Regulon: LOC103856660 targets
